N-acetylneuraminate degradation in Leyella stercorea

Class: Amino-sugar metabolism. Proteins placed by automatic annotation (unreviewed entries).

Sub-pathway: D-fructose 6-phosphate from N-acetylneuraminate
Step 5 of 5: glucosamine-6-phosphate deaminase (EC 3.5.99.6). Genes: nagB (DW060_12305, A0A3R6FCI6)
  alpha-D-glucosamine 6-phosphate + H2O = beta-D-fructose 6-phosphate + NH4(+) [RHEA:12172]
